# Auts2
Organism: Rattus norvegicus (translated from human by orthology)
Identifier: A0A8I5Y6H6

Regulation collected from pathway and interaction resources:
1. Foxp2 induces transcription of Auts2 [SIGNOR; PMID 25232744]
2. Foxp3 regulates transcription of Auts2 [HTRIdb; PMID 20554955]
3. Tbr1 induces transcription of Auts2 [ExTRI, NTNU.Curated, SIGNOR; PMID 20615956]
4. Binding partners, no direction known: Ep300 [HINT, IntAct; PMID 25519132, 34637754]; Pcgf5 [HINT, IntAct; PMID 25519132, 33961781]